# Homologous recombination - Companilactobacillus alimentarius
KEGG pathway lali03440
Organism: Companilactobacillus alimentarius (Prokaryotes > Bacteria > Bacilli > Companilactobacillus)
Derived from the reference map by orthology, which does not show that the pathway is active here.
Class: Genetic Information Processing > Replication and repair

Genes
- LA20249_03715: single-stranded-DNA-specific exonuclease RecJ [K07462; EC 3.1.-.-]
- LA20249_08335: single-stranded DNA-binding protein [K03111]
- LA20249_08315: DNA replication/repair protein RecF [K03629]
- LA20249_03210: DNA repair protein RecO [K03584]
- LA20249_11070: recombination protein RecR [K06187]
- LA20249_05110: recombinase RecA [K03553]
- LA20249_04395: DNA polymerase I [K02335; EC 2.7.7.7]
- LA20249_00055: Holliday junction DNA helicase RuvA [K03550]
- LA20249_00060: Holliday junction DNA helicase RuvB [K03551; EC 5.6.2.4]
- LA20249_03990: ATP-dependent DNA helicase RecG [K03655; EC 5.6.2.4]
- LA20249_10315: hypothetical protein [K03655; EC 5.6.2.4]
- LA20249_01745: exodeoxyribonuclease V subunit alpha [K03581; EC 3.1.11.5]
- LA20249_02310: DNA polymerase III subunit alpha [K02337; EC 2.7.7.7]
- polC (LA20249_03810): PolC-type DNA polymerase III [K03763; EC 2.7.7.7]
- LA20249_08305: DNA polymerase III subunit beta [K02338; EC 2.7.7.7]
- LA20249_11060: DNA polymerase III subunit gamma/tau [K02343; EC 2.7.7.7]
- LA20249_01845: DNA polymerase III subunit delta [K02340; EC 2.7.7.7]
- LA20249_11090: DNA polymerase III subunit delta' [K02341; EC 2.7.7.7]
- LA20249_00450: exonuclease [K02342; EC 2.7.7.7]
- LA20249_04065: primosomal protein N' [K04066; EC 5.6.2.4]
